A KEGG organism pathway
Organism: Paracoccus liaowanqingii (Prokaryotes > Bacteria > Alphaproteobacteria > Paracoccus)
Projected from a reference pathway through KEGG orthologs, so not all of it need apply to this organism.
Only part of this genome's gene assignments is listed here.

[Reaction sequence 1]
Step 1: 3-Phospho-D-glycerate => 3-Phosphonooxypyruvate. 3-Phospho-D-glycerate + NAD+ <=> 3-Phosphonooxypyruvate + NADH + H+ (R01513, EC 1.1.1.95). Catalysed by D-3-phosphoglycerate dehydrogenase / 2-oxoglutarate reductase: E4191_14525.
Step 2: 3-Phosphonooxypyruvate => O-Phospho-L-serine. O-Phospho-L-serine + 2-Oxoglutarate <=> 3-Phosphonooxypyruvate + L-Glutamate (R04173, EC 2.6.1.52). Catalysed by phosphoserine aminotransferase: E4191_14520.
Step 3: O-Phospho-L-serine => L-Serine. O-Phospho-L-serine + H2O <=> L-Serine + Orthophosphate (R00582, EC 3.1.3.3). Catalysed by phosphoserine phosphatase: serB (E4191_00155).

[Reaction sequence 2 (genes listed for only part of it)]
Step 1: Glycine => L-Serine. 5,10-Methylenetetrahydrofolate + Glycine + H2O <=> Tetrahydrofolate + L-Serine (R00945, EC 2.1.2.1). Catalysed by glycine hydroxymethyltransferase: E4191_07155.
Step 2: L-Serine => Hydroxypyruvate. L-Serine + Glyoxylate <=> Hydroxypyruvate + Glycine (R00588, EC 2.6.1.45). Catalysed by alanine-glyoxylate transaminase / serine-glyoxylate transaminase / serine-pyruvate transaminase: E4191_02350.
Step 3: Hydroxypyruvate => D-Glycerate. Reaction R01388.
Step 4: D-Glycerate => 2-Phospho-D-glycerate. D-Glycerate + ATP <=> 2-Phospho-D-glycerate + ADP (R08572, EC 2.7.1.165). Catalysed by glycerate 2-kinase: E4191_09850.
Step 5: 2-Phospho-D-glycerate <=> Phosphoenolpyruvate. 2-Phospho-D-glycerate <=> Phosphoenolpyruvate + H2O (R00658, EC 4.2.1.11). Catalysed by enolase 1/2/3: E4191_07835.
Step 6: Phosphoenolpyruvate => Oxaloacetate. Reaction R00345.
Step 7: Oxaloacetate => (S)-Malate. (S)-Malate + NAD+ <=> Oxaloacetate + NADH + H+ (R00342, EC 1.1.1.37). Catalysed by malate dehydrogenase: mdh (E4191_08485).
Step 8: (S)-Malate => L-Malyl-CoA. Reaction R01256.
Step 9: L-Malyl-CoA => Glyoxylate. L-Malyl-CoA <=> Acetyl-CoA + Glyoxylate (R00473, EC 4.1.3.24). Catalysed by malyl-CoA/(S)-citramalyl-CoA lyase: E4191_12750.
Step 10: Glyoxylate => Glycine. Reaction R00588 (E4191_02350), as in step 2 of reaction sequence 2.

[Reaction sequence 3 (genes listed for only part of it)]
Step 1: Formaldehyde => Glycerone. Reaction R01440.
Step 2: Glycerone => Glycerone phosphate. Reaction R01011.
Step 3: Glycerone phosphate <=> D-Fructose 1,6-bisphosphate. D-Fructose 1,6-bisphosphate <=> Glycerone phosphate + D-Glyceraldehyde 3-phosphate (R01068, EC 4.1.2.13). Catalysed by fructose-bisphosphate aldolase, class II: E4191_09950; fructose-bisphosphate aldolase, class I: E4191_05225.
Step 4: D-Fructose 1,6-bisphosphate => D-Fructose 6-phosphate. D-Fructose 1,6-bisphosphate + H2O <=> D-Fructose 6-phosphate + Orthophosphate (R00762, EC 3.1.3.11). Catalysed by fructose-1,6-bisphosphatase I: E4191_00805, E4191_09955, E4191_11625; fructose-1,6-bisphosphatase II / sedoheptulose-1,7-bisphosphatase: glpX (E4191_13485).

[Further reactions]
- Acetate <=> Acetyl phosphate. ATP + Acetate <=> ADP + Acetyl phosphate (R00315, EC 2.7.2.1). Catalysed by acetate kinase: E4191_09545.
- Acetate <=> Acetyl-CoA. ATP + Acetate + CoA <=> AMP + Diphosphate + Acetyl-CoA (R00235, EC 6.2.1.1). Catalysed by acetyl-CoA synthetase: acs (E4191_06635), E4191_18595.
- (2R)-3-Sulfolactate => 3-Sulfopyruvate. (2R)-3-Sulfolactate + NAD+ <=> 3-Sulfopyruvate + NADH + H+ (R07136, EC 1.1.1.37). Catalysed by malate dehydrogenase: mdh.
- D-Fructose 6-phosphate => D-Fructose 1,6-bisphosphate. ATP + D-Fructose 6-phosphate <=> ADP + D-Fructose 1,6-bisphosphate (R00756, EC 2.7.1.11). Catalysed by 6-phosphofructokinase 2: E4191_02390.
- Methanol => Formaldehyde. Methanol + 2 Ferricytochrome cL <=> Formaldehyde + 2 Ferrocytochrome cL + 2 H+ (R01146, EC 1.1.2.10). Catalysed by lanthanide-dependent methanol dehydrogenase: E4191_14860.
- L-Serine => 5,10-Methylenetetrahydromethanopterin. L-Serine + 5,6,7,8-Tetrahydromethanopterin <=> 5,10-Methylenetetrahydromethanopterin + Glycine + H2O (R09099, EC 2.1.2.1). Catalysed by glycine hydroxymethyltransferase: E4191_07155.
- 2-Phospho-D-glycerate <=> 3-Phospho-D-glycerate (R01518, EC 5.4.2.12). Catalysed by 2,3-bisphosphoglycerate-independent phosphoglycerate mutase: E4191_01210.
- Formate => CO2. Formate + NAD+ <=> H+ + CO2 + NADH (R00519, EC 1.17.1.9). Catalysed by formate dehydrogenase major subunit: E4191_06455; formate dehydrogenase subunit delta: E4191_06465.
- Formaldehyde <=> S-(Hydroxymethyl)glutathione. Glutathione + Formaldehyde <=> S-(Hydroxymethyl)glutathione (R06982, EC 4.4.1.22). Catalysed by S-(hydroxymethyl)glutathione synthase: gfa (E4191_03490), gfa (E4191_06110), gfa (E4191_14885).
- S-(Hydroxymethyl)glutathione => S-Formylglutathione. S-(Hydroxymethyl)glutathione + NAD+ <=> S-Formylglutathione + NADH + H+ (R06983, EC 1.1.1.284). Catalysed by S-(hydroxymethyl)glutathione dehydrogenase / alcohol dehydrogenase: E4191_14880.
- S-Formylglutathione => Formate. S-Formylglutathione + H2O <=> Formate + Glutathione (R00527, EC 3.1.2.12). Catalysed by S-formylglutathione hydrolase: fghA (E4191_14865).

The pathway described above: Methane metabolism - Paracoccus liaowanqingii
KEGG pathway plia00680
Class: Metabolism > Energy metabolism

[Modules complete in this genome]
- Serine biosynthesis, glycerate-3P => serine (M00020)
